A KEGG organism pathway
Organism: Rhodobacteraceae bacterium SC52 (Prokaryotes > Bacteria > Alphaproteobacteria > unclassified Paracoccaceae)
Projected from a reference pathway through KEGG orthologs, so not all of it need apply to this organism.
Only part of this genome's gene assignments is listed here.

## Reaction sequence 1 (genes listed for only part of it)
Step 1: L-Glutamate => 4-Aminobutanoate. L-Glutamate <=> 4-Aminobutanoate + CO2 (R00261, EC 4.1.1.15). Catalysed by glutamate decarboxylase: G5B39_15865.
Step 2: 4-Aminobutanoate <=> Succinate semialdehyde. Reaction R01648 or R10178.
Step 3: Succinate semialdehyde => Succinate. Succinate semialdehyde + NAD+ + H2O <=> Succinate + NADH + H+ (R00713, EC 1.2.1.16). Catalysed by succinate-semialdehyde dehydrogenase / glutarate-semialdehyde dehydrogenase: G5B39_15490, G5B39_15930, G5B39_17175. Alternatively: Succinate semialdehyde + NADP+ + H2O <=> Succinate + NADPH + H+ (R00714, EC 1.2.1.16, 1.2.1.79). Catalysed by succinate-semialdehyde dehydrogenase / glutarate-semialdehyde dehydrogenase: G5B39_15490, G5B39_15930, G5B39_17175.

## Further reactions
  L-Glutamate <=> Ammonia + 2-Oxoglutarate. L-Glutamate + NAD+ + H2O <=> 2-Oxoglutarate + Ammonia + NADH + H+ (R00243, EC 1.4.1.3). Catalysed by glutamate dehydrogenase (NAD(P)+): G5B39_09725.
  L-Glutamate <=> Ammonia + 2-Oxoglutarate. L-Glutamate + NADP+ + H2O <=> 2-Oxoglutarate + Ammonia + NADPH + H+ (R00248, EC 1.4.1.13, 1.4.1.3). Catalysed by glutamate dehydrogenase (NAD(P)+): G5B39_09725; glutamate synthase (NADPH) large chain: gltB (G5B39_02735); glutamate synthase (NADPH) small chain: G5B39_02745.
  L-Glutamine + 2-Oxoglutarate => L-Glutamate. 2 L-Glutamate + NADP+ <=> L-Glutamine + 2-Oxoglutarate + NADPH + H+ (R00114, EC 1.4.1.13). Catalysed by glutamate synthase (NADPH) large chain: gltB; glutamate synthase (NADPH) small chain: G5B39_02745.
  L-Glutamate => L-Glutamine. ATP + L-Glutamate + Ammonia <=> ADP + Orthophosphate + L-Glutamine (R00253, EC 6.3.1.2). Catalysed by glutamine synthetase: glnA (G5B39_06950), G5B39_08540, G5B39_14155, glnT (G5B39_16775).
  L-Glutamine => Ammonia + L-Glutamate. L-Glutamine + H2O <=> L-Glutamate + Ammonia (R00256, EC 3.5.1.2, 6.3.5.5). Catalysed by carbamoyl-phosphate synthase large subunit: carB (G5B39_02665); carbamoyl-phosphate synthase small subunit: carA (G5B39_10955); phosphoribosylformylglycinamidine synthase subunit PurQ / glutaminase: purQ (G5B39_11730).
  L-Glutamine => Carbamoyl phosphate. 2 ATP + L-Glutamine + HCO3- + H2O <=> 2 ADP + Orthophosphate + L-Glutamate + Carbamoyl phosphate (R00575, EC 6.3.5.5). Catalysed by carbamoyl-phosphate synthase large subunit: carB; carbamoyl-phosphate synthase small subunit: carA.
  L-Glutamine => D-Glucosamine 6-phosphate. L-Glutamine + D-Fructose 6-phosphate <=> L-Glutamate + D-Glucosamine 6-phosphate (R00768, EC 2.6.1.16). Catalysed by glutamine---fructose-6-phosphate transaminase (isomerizing): glmS (G5B39_01610).
  L-Glutamine => 5-Phosphoribosylamine. 5-Phosphoribosylamine + Diphosphate + L-Glutamate <=> L-Glutamine + 5-Phospho-alpha-D-ribose 1-diphosphate + H2O (R01072, EC 2.4.2.14). Catalysed by amidophosphoribosyltransferase: G5B39_12550.
  (S)-1-Pyrroline-5-carboxylate <=> L-Glutamate. (S)-1-Pyrroline-5-carboxylate + NAD+ + 2 H2O <=> L-Glutamate + NADH + H+ (R00707, EC 1.2.1.88). Catalysed by RHH-type transcriptional regulator, proline utilization regulon repressor / proline dehydrogenase / delta 1-pyrroline-5-carboxylate dehydrogenase: putA (G5B39_14125).
  (S)-1-Pyrroline-5-carboxylate <=> L-Glutamate. (S)-1-Pyrroline-5-carboxylate + NADP+ + 2 H2O <=> L-Glutamate + NADPH + H+ (R00708, EC 1.2.1.88). Catalysed by RHH-type transcriptional regulator, proline utilization regulon repressor / proline dehydrogenase / delta 1-pyrroline-5-carboxylate dehydrogenase: putA.
  Pyruvate => L-Alanine. L-Alanine + NAD+ + H2O <=> Pyruvate + Ammonia + NADH + H+ (R00396, EC 1.4.1.1). Catalysed by alanine dehydrogenase: ald (G5B39_01890).
  L-Alanine => Pyruvate. L-Alanine + Glyoxylate <=> Pyruvate + Glycine (R00369, EC 2.6.1.44). Catalysed by alanine-glyoxylate transaminase / serine-glyoxylate transaminase / serine-pyruvate transaminase: G5B39_01275, G5B39_13625.
  L-Aspartate <=> Oxaloacetate. L-Aspartate + 2-Oxoglutarate <=> Oxaloacetate + L-Glutamate (R00355, EC 2.6.1.1). Catalysed by aspartate aminotransferase: G5B39_08440.
  L-Asparagine => L-Aspartate. L-Asparagine + H2O <=> L-Aspartate + Ammonia (R00485, EC 3.5.1.1). Catalysed by L-asparaginase: G5B39_05365.
  L-Aspartate => N6-(1,2-Dicarboxyethyl)-AMP. GTP + IMP + L-Aspartate <=> GDP + Orthophosphate + N6-(1,2-Dicarboxyethyl)-AMP (R01135, EC 6.3.4.4). Catalysed by adenylosuccinate synthase: G5B39_11175.
  N6-(1,2-Dicarboxyethyl)-AMP => Fumarate. N6-(1,2-Dicarboxyethyl)-AMP <=> Fumarate + AMP (R01083, EC 4.3.2.2). Catalysed by adenylosuccinate lyase: G5B39_12175.
  L-Aspartate => N-Carbamoyl-L-aspartate. Carbamoyl phosphate + L-Aspartate <=> Orthophosphate + N-Carbamoyl-L-aspartate (R01397, EC 2.1.3.2). Catalysed by aspartate carbamoyltransferase catalytic subunit: G5B39_07105.
  L-Aspartate => N-(L-Arginino)succinate. ATP + L-Citrulline + L-Aspartate <=> AMP + Diphosphate + N-(L-Arginino)succinate (R01954, EC 6.3.4.5). Catalysed by argininosuccinate synthase: G5B39_01660.
  N-(L-Arginino)succinate => Fumarate. N-(L-Arginino)succinate <=> Fumarate + L-Arginine (R01086, EC 4.3.2.1). Catalysed by argininosuccinate lyase: argH (G5B39_00095).

The pathway described above: Alanine, aspartate and glutamate metabolism - Rhodobacteraceae bacterium SC52
KEGG pathway faq00250
Class: Metabolism > Amino acid metabolism
